A KEGG organism pathway
Organism: Larimichthys crocea (large yellow croaker) (Eukaryotes > Animals > Fishes > other Teleostei)
Projected from a reference pathway through KEGG orthologs, so not all of it need apply to this organism.

## Reactions
- 5'-Deoxy-5-fluorocytidine => Doxifluridine (JP19/INN). 5'-Deoxy-5-fluorocytidine + H2O <=> 5'-Deoxy-5-fluorouridine + Ammonia (R08221, EC 3.5.4.5). Catalysed by cytidine deaminase: zgc:103586 (104927619), cdab (104939179).
- Doxifluridine (JP19/INN) => Fluorouracil (JP19/USP/INN). 5'-Deoxy-5-fluorouridine + Orthophosphate <=> 5-FU + 5-Deoxyribose-1-phosphate (R08222, EC 2.4.2.4). Catalysed by thymidine phosphorylase: tymp (104939763).
- Fluorouracil (JP19/USP/INN) => 5,6-Dihydro-5-fluorouracil. 5-FU + NADPH + H+ <=> 5,6-Dihydro-5-fluorouracil + NADP+ (R08226, EC 1.3.1.2). Catalysed by dihydropyrimidine dehydrogenase (NADP+): dpydb (104933920).
- 5,6-Dihydro-5-fluorouracil => alpha-Fluoro-beta-ureidopropionic acid. 5,6-Dihydro-5-fluorouracil + H2O <=> alpha-Fluoro-beta-ureidopropionic acid (R08227, EC 3.5.2.2). Catalysed by dihydropyrimidinase: dpys (104923778).
- alpha-Fluoro-beta-ureidopropionic acid => alpha-Fluoro-beta-alanine. alpha-Fluoro-beta-ureidopropionic acid + H2O <=> alpha-Fluoro-beta-alanine + CO2 + Ammonia (R08228, EC 3.5.1.6). Catalysed by beta-ureidopropionase: upb1 (104926377).
- Fluorouracil (JP19/USP/INN) <=> 5-Fluorouridine. 5-FU + alpha-D-Ribose 1-phosphate <=> 5-Fluorouridine + Orthophosphate (R08229, EC 2.4.2.3). Catalysed by uridine phosphorylase: upp2 (104920072), upp1 (104940328).
- 5-Fluorouridine => 5-Fluorouridine monophosphate. 5-Fluorouridine + ATP <=> 5-Fluorouridine monophosphate + ADP (R08232, EC 2.7.1.48). Catalysed by uridine kinase: uck2a (104921745), uck1 (104924484), 104928831, uckl1a (104933011), uck2b (104935075), uckl1b (104935712).
- 5-Fluorouridine monophosphate => 5-Fluorouridine diphosphate. ATP + 5-Fluorouridine monophosphate <=> ADP + 5-Fluorouridine diphosphate (R11891, EC 2.7.4.14). Catalysed by UMP-CMP kinase: cmpk1 (109138539).
- 5-Fluorouridine diphosphate => 5-Fluorodeoxyuridine diphosphate. 5-Fluorodeoxyuridine diphosphate + Thioredoxin disulfide + H2O <=> 5-Fluorouridine diphosphate + Thioredoxin (R11893, EC 1.17.4.1). Catalysed by ribonucleoside-diphosphate reductase subunit M1: 104919744, 104931438; ribonucleoside-diphosphate reductase subunit M2: rrm2b (104918649), 104938413.
- 5-Fluorodeoxyuridine diphosphate => 5-Fluorodeoxyuridine triphosphate. ATP + 5-Fluorodeoxyuridine diphosphate <=> ADP + 5-Fluorodeoxyuridine triphosphate (R11895, EC 2.7.4.6). Catalysed by nucleoside-diphosphate kinase: nme6 (104922434), nme2a (104929282), nme3 (104930331), nme4 (104930348), nme7 (104936825), 104937772.
- 5-Fluorodeoxyuridine triphosphate => 5-Fluorodeoxyuridine monophosphate. 5-Fluorodeoxyuridine triphosphate + H2O <=> 5-Fluorodeoxyuridine monophosphate + Diphosphate (R11896, EC 3.6.1.23). Catalysed by dUTP diphosphatase: dut (104920320).
- 5-Fluorodeoxyuridine monophosphate => 5-Fluorodeoxyuridine diphosphate. ATP + 5-Fluorodeoxyuridine monophosphate <=> ADP + 5-Fluorodeoxyuridine diphosphate (R11892, EC 2.7.4.14). Catalysed by UMP-CMP kinase: cmpk1.
- 5-Fluorouridine diphosphate => 5-Fluorouridine triphosphate. ATP + 5-Fluorouridine diphosphate <=> ADP + 5-Fluorouridine triphosphate (R11894, EC 2.7.4.6). Catalysed by nucleoside-diphosphate kinase: nme6, nme2a, nme3, nme4, nme7, 104937772.
- Fluorouracil (JP19/USP/INN) <=> Floxuridine (USP/INN). 5-FU + 2-Deoxy-D-ribose 1-phosphate <=> 5-Fluorodeoxyuridine + Orthophosphate (R08230, EC 2.4.2.4). Catalysed by thymidine phosphorylase: tymp.
- Floxuridine (USP/INN) => 5-Fluorodeoxyuridine monophosphate. 5-Fluorodeoxyuridine + ATP <=> 5-Fluorodeoxyuridine monophosphate + ADP (R08233, EC 2.7.1.21). Catalysed by thymidine kinase: tk1 (104930266), tk2 (104935913).
- Fluorouracil (JP19/USP/INN) => 5-Fluorouridine monophosphate. 5-FU + 5-Phospho-alpha-D-ribose 1-diphosphate <=> 5-Fluorouridine monophosphate + Diphosphate (R08231, EC 2.4.2.10). Catalysed by uridine monophosphate synthetase: umps (104919607).
- Mercaptopurine (INN) => 6-Thiourate. 6-Mercaptopurine + 2 H2O + 2 Oxygen <=> 6-Thiourate + 2 Hydrogen peroxide (R08235, EC 1.17.3.2). Catalysed by xanthine dehydrogenase/oxidase: xdh (104938633).
- Mercaptopurine (INN) => 6-Methylmercaptopurine. 6-Mercaptopurine + S-Adenosyl-L-methionine <=> 6-Methylmercaptopurine + S-Adenosyl-L-homocysteine (R08236, EC 2.1.1.67). Catalysed by thiopurine S-methyltransferase: tpmt (104931680).
- 6-Methylmercaptopurine => 6-Methylthiopurine 5'-monophosphate ribonucleotide. 6-Methylmercaptopurine + 5-Phospho-alpha-D-ribose 1-diphosphate <=> 6-Methylthiopurine 5'-monophosphate ribonucleotide + Diphosphate (R08238, EC 2.4.2.8). Catalysed by hypoxanthine phosphoribosyltransferase: hprt1 (104920574), hprt1l (104940465).
- Mercaptopurine (INN) => 6-Thioinosine-5'-monophosphate. 6-Mercaptopurine + 5-Phospho-alpha-D-ribose 1-diphosphate <=> 6-Thioinosine-5'-monophosphate + Diphosphate (R08237, EC 2.4.2.8). Catalysed by hypoxanthine phosphoribosyltransferase: hprt1, hprt1l.
- 6-Thioinosine-5'-monophosphate => 6-Methylthiopurine 5'-monophosphate ribonucleotide. 6-Thioinosine-5'-monophosphate + S-Adenosyl-L-methionine <=> 6-Methylthiopurine 5'-monophosphate ribonucleotide + S-Adenosyl-L-homocysteine (R08239, EC 2.1.1.67). Catalysed by thiopurine S-methyltransferase: tpmt.
- 6-Thioinosine-5'-monophosphate => 6-Thioxanthine 5'-monophosphate. 6-Thioinosine-5'-monophosphate + NAD+ + H2O <=> 6-Thioxanthine 5'-monophosphate + NADH + H+ (R08240, EC 1.1.1.205). Catalysed by IMP dehydrogenase: impdh1a (104918126), impdh2 (104918349), 104918784.
- 6-Thioxanthine 5'-monophosphate => 6-Thioguanosine monophosphate. 6-Thioxanthine 5'-monophosphate + ATP + L-Glutamine + H2O <=> 6-Thioguanosine monophosphate + AMP + Diphosphate + L-Glutamate (R08244, EC 6.3.5.2). Catalysed by GMP synthase (glutamine-hydrolysing): gmps (104924106).
- 6-Thioguanosine monophosphate => 6-Methylthioguanosine monophosphate. 6-Thioguanosine monophosphate + S-Adenosyl-L-methionine <=> 6-Methylthioguanosine monophosphate + S-Adenosyl-L-homocysteine (R08246, EC 2.1.1.67). Catalysed by thiopurine S-methyltransferase: tpmt.
- 6-Mercaptopurine ribonucleoside triphosphate => 6-Thioinosine-5'-monophosphate. 6-Mercaptopurine ribonucleoside triphosphate + H2O <=> 6-Thioinosine-5'-monophosphate + Diphosphate (R08243, EC 3.6.1.66). Catalysed by XTP/dITP diphosphohydrolase: itpa (109141810).
- Tioguanine (INN) => 6-Thioguanosine monophosphate. Thioguanine + 5-Phospho-alpha-D-ribose 1-diphosphate <=> 6-Thioguanosine monophosphate + Diphosphate (R08245, EC 2.4.2.8). Catalysed by hypoxanthine phosphoribosyltransferase: hprt1, hprt1l.
- Isoniazid (JP19/USP/INN) => N-Acetylisoniazid. Acetyl-CoA + Isoniazid <=> CoA + N-Acetylisoniazid (R08248, EC 2.3.1.5). Catalysed by arylamine N-acetyltransferase: 104920774.
- Acetylhydrazine => N,N'-Diacetylhydrazine. Acetyl-CoA + Acetylhydrazine <=> CoA + N,N'-Diacetylhydrazine (R08250, EC 2.3.1.5). Catalysed by arylamine N-acetyltransferase: 104920774.
- Hydrazine => Acetylhydrazine. Acetyl-CoA + Hydrazine <=> CoA + Acetylhydrazine (R11902, EC 2.3.1.5). Catalysed by arylamine N-acetyltransferase: 104920774.
- Hepatotoxins => R-S-Glutathione. Hepatotoxins + Glutathione <=> R-S-Glutathione (R11905, EC 2.5.1.18). Catalysed by glutathione S-transferase: mgst3b (104919320), 104920428, 104920430, 104920431, mgst2 (104921506), 104927422, gsto1 (104929615), gstt1a (104934872), mgst1.2 (104937933), gsta.1 (104939687), mgst3a (109141734).
- SN-38 => SN38 glucuronide. SN-38 + UDP-glucuronate <=> SN38 glucuronide + UDP (R08259, EC 2.4.1.17). Catalysed by glucuronosyltransferase: 104919003, 104925036, 104926350, 104929206, 104938825, 104939222, 104939660, 109136658, 109142320, 109142844.
- SN38 glucuronide => SN-38. SN38 glucuronide + H2O <=> SN-38 + D-Glucuronate (R08260, EC 3.2.1.31). Catalysed by beta-glucuronidase: gusb (104928770).

This pathway is Drug metabolism - other enzymes - Larimichthys crocea (large yellow croaker).
KEGG pathway lco00983
Class: Metabolism > Xenobiotics biodegradation and metabolism
